IMP biosynthesis via de novo pathway in Spirosoma telluris

Class: Purine metabolism. Proteins placed by automatic annotation (unreviewed entries).

Sub-pathway: N(1)-(5-phospho-D-ribosyl)glycinamide from 5-phospho-alpha-D-ribose 1-diphosphate
Step 2 of 2: phosphoribosylamine--glycine ligase (EC 6.3.4.13). Genes: purD (HMF3257_27220, A0A327NR89)
  5-phospho-beta-D-ribosylamine + glycine + ATP = N(1)-(5-phospho-beta-D-ribosyl)glycinamide + ADP + phosphate + H(+) [RHEA:17453]

Sub-pathway: N(2)-formyl-N(1)-(5-phospho-D-ribosyl)glycinamide from N(1)-(5-phospho-D-ribosyl)glycinamide (10-formyl THF route)
Step 1 of 1: phosphoribosylglycinamide formyltransferase 1 (EC 2.1.2.2). Genes: purN (HMF3257_25720, A0A327NMQ6)
  N(1)-(5-phospho-beta-D-ribosyl)glycinamide + (6R)-10-formyltetrahydrofolate = N(2)-formyl-N(1)-(5-phospho-beta-D-ribosyl)glycinamide + (6S)-5,6,7,8-tetrahydrofolate + H(+) [RHEA:15053]

Sub-pathway: 5-amino-1-(5-phospho-D-ribosyl)imidazole from N(2)-formyl-N(1)-(5-phospho-D-ribosyl)glycinamide
Step 1 of 2: phosphoribosylformylglycinamidine synthase (EC 6.3.5.3). Genes: purS (HMF3257_10630, A0A327NGV0)
  N(2)-formyl-N(1)-(5-phospho-beta-D-ribosyl)glycinamide + L-glutamine + ATP + H2O = 2-formamido-N(1)-(5-O-phospho-beta-D-ribosyl)acetamidine + L-glutamate + ADP + phosphate + H(+) [RHEA:17129]
Step 1 of 2: phosphoribosylformylglycinamidine synthase (EC 6.3.5.3); glutaminase (EC 3.5.1.2). Genes: purQ (HMF3257_30605, A0A327NPU3)
  N(2)-formyl-N(1)-(5-phospho-beta-D-ribosyl)glycinamide + L-glutamine + ATP + H2O = 2-formamido-N(1)-(5-O-phospho-beta-D-ribosyl)acetamidine + L-glutamate + ADP + phosphate + H(+) [RHEA:17129]
  L-glutamine + H2O = L-glutamate + NH4(+) [RHEA:15889]
Step 2 of 2: phosphoribosylformylglycinamidine cyclo-ligase (EC 6.3.3.1). Genes: HMF3257_20080 (A0A327NKZ9)
  2-formamido-N(1)-(5-O-phospho-beta-D-ribosyl)acetamidine + ATP = 5-amino-1-(5-phospho-beta-D-ribosyl)imidazole + ADP + phosphate + H(+) [RHEA:23032]

Sub-pathway: 5-amino-1-(5-phospho-D-ribosyl)imidazole-4-carboxylate from 5-amino-1-(5-phospho-D-ribosyl)imidazole (N5-CAIR route)
Step 1 of 2: 5-(carboxyamino)imidazole ribonucleotide synthase (EC 6.3.4.18). Genes: purK (HMF3257_11880, A0A327NIV5)
  5-amino-1-(5-phospho-beta-D-ribosyl)imidazole + hydrogencarbonate + ATP = 5-carboxyamino-1-(5-phospho-D-ribosyl)imidazole + ADP + phosphate + 2 H(+) [RHEA:19317]
Step 2 of 2: 5-(carboxyamino)imidazole ribonucleotide mutase (EC 5.4.99.18). Genes: purE (HMF3257_20100, A0A327NKI5)
  5-carboxyamino-1-(5-phospho-D-ribosyl)imidazole + H(+) = 5-amino-1-(5-phospho-D-ribosyl)imidazole-4-carboxylate [RHEA:13193]

Sub-pathway: 5-amino-1-(5-phospho-D-ribosyl)imidazole-4-carboxamide from 5-amino-1-(5-phospho-D-ribosyl)imidazole-4-carboxylate
Step 1 of 2: phosphoribosylaminoimidazolesuccinocarboxamide synthase (EC 6.3.2.6). Genes: purC (HMF3257_00090, A0A327NDP5)
  5-amino-1-(5-phospho-D-ribosyl)imidazole-4-carboxylate + L-aspartate + ATP = (2S)-2-[5-amino-1-(5-phospho-beta-D-ribosyl)imidazole-4-carboxamido]succinate + ADP + phosphate + 2 H(+) [RHEA:22628]
Step 2 of 2: adenylosuccinate lyase (EC 4.3.2.2). Genes: HMF3257_27150 (A0A327NVS2)
  N(6)-(1,2-dicarboxyethyl)-AMP = fumarate + AMP [RHEA:16853]
  (2S)-2-[5-amino-1-(5-phospho-beta-D-ribosyl)imidazole-4-carboxamido]succinate = 5-amino-1-(5-phospho-beta-D-ribosyl)imidazole-4-carboxamide + fumarate [RHEA:23920]
